O-Antigen nucleotide sugar biosynthesis - Pseudomonas bambusae
KEGG pathway pbab00541
Organism: Pseudomonas bambusae (Prokaryotes > Bacteria > other Gammaproteobacteria > Pseudomonas)
Projected from a reference pathway through KEGG orthologs, so not all of it need apply to this organism.
Only part of this genome's gene assignments is listed here.
Class: Metabolism > Glycan biosynthesis and metabolism

[CMP-KDO biosynthesis, ribulose-5P => CMP-KDO (module M00063, complete in this genome)]
1) D-Ribulose 5-phosphate <=> D-Arabinose 5-phosphate. Reaction R01530.
2) D-Arabinose 5-phosphate => 3-Deoxy-D-manno-octulosonate 8-phosphate. 3-Deoxy-D-manno-octulosonate 8-phosphate + Orthophosphate <=> Phosphoenolpyruvate + D-Arabinose 5-phosphate + H2O (R03254, EC 2.5.1.55). Catalysed by 2-dehydro-3-deoxyphosphooctonate aldolase (KDO 8-P synthase): kdsA (AAEO81_24630).
3) 3-Deoxy-D-manno-octulosonate 8-phosphate => 3-Deoxy-D-manno-octulosonate. Reaction R03350.
4) 3-Deoxy-D-manno-octulosonate => CMP-3-deoxy-D-manno-octulosonate. CTP + 3-Deoxy-D-manno-octulosonate <=> Diphosphate + CMP-3-deoxy-D-manno-octulosonate (R03351, EC 2.7.7.38). Catalysed by 3-deoxy-manno-octulosonate cytidylyltransferase (CMP-KDO synthetase): kdsB (AAEO81_09870).

[ADP-LDmanHep biosynthesis, sedoheptulose-7P => ADP-LDmanHep (module M00064, partly present)]
1) Sedoheptulose 7-phosphate => D-glycero-beta-D-manno-Heptose 7-phosphate. Reaction R05645.
2) D-glycero-beta-D-manno-Heptose 7-phosphate => D-glycero-beta-D-manno-Heptose 1,7-bisphosphate. ATP + D-glycero-beta-D-manno-Heptose 7-phosphate <=> ADP + D-glycero-beta-D-manno-Heptose 1,7-bisphosphate (R05646, EC 2.7.1.167). Catalysed by D-beta-D-heptose 7-phosphate kinase / D-beta-D-heptose 1-phosphate adenosyltransferase: hldE (AAEO81_28090).
3) D-glycero-beta-D-manno-Heptose 1,7-bisphosphate => D-glycero-beta-D-manno-Heptose 1-phosphate. D-glycero-beta-D-manno-Heptose 1,7-bisphosphate + H2O <=> D-glycero-beta-D-manno-Heptose 1-phosphate + Orthophosphate (R05647, EC 3.1.3.82). Catalysed by D-glycero-D-manno-heptose 1,7-bisphosphate phosphatase: gmhB (AAEO81_00930).
4) D-glycero-beta-D-manno-Heptose 1-phosphate => ADP-D-glycero-beta-D-manno-heptose. ATP + D-glycero-beta-D-manno-Heptose 1-phosphate <=> Diphosphate + ADP-D-glycero-beta-D-manno-heptose (R05644, EC 2.7.7.70). Catalysed by D-beta-D-heptose 7-phosphate kinase / D-beta-D-heptose 1-phosphate adenosyltransferase: hldE.
5) ADP-D-glycero-beta-D-manno-heptose => ADP-L-glycero-beta-D-manno-heptose. Reaction R05176.

[CDP-Abe biosynthesis, Glc-1P => CDP-Abe (module M01030, partly present)]
1) D-Glucose 1-phosphate <=> CDP-glucose. CTP + D-Glucose 1-phosphate <=> Diphosphate + CDP-glucose (R00956, EC 2.7.7.33). Catalysed by glucose-1-phosphate cytidylyltransferase: rfbF (AAEO81_21770).
2) CDP-glucose => CDP-4-dehydro-6-deoxy-D-glucose. CDP-glucose <=> CDP-4-dehydro-6-deoxy-D-glucose + H2O (R02426, EC 4.2.1.45). Catalysed by CDP-glucose 4,6-dehydratase: rfbG (AAEO81_21765).
3) CDP-4-dehydro-6-deoxy-D-glucose => CDP-4-dehydro-3,6-dideoxy-D-glucose. Reaction R03391 or R03392.
4) CDP-4-dehydro-3,6-dideoxy-D-glucose => CDP-abequose. Reaction R08711.

[Further reactions]
* UDP-N-acetyl-alpha-D-glucosamine => UDP-2-acetamido-2,6-dideoxy-beta-L-arabino-hexos-4-ulose. UDP-N-acetyl-alpha-D-glucosamine <=> UDP-2-acetamido-2,6-dideoxy-beta-L-arabino-hexos-4-ulose + H2O (R09697, EC 4.2.1.115). Catalysed by UDP-N-acetylglucosamine 4,6-dehydratase: pseB (AAEO81_21730).
* dTDP-glucose => dTDP-4-oxo-6-deoxy-D-glucose. dTDP-glucose <=> dTDP-4-oxo-6-deoxy-D-glucose + H2O (R06513, EC 4.2.1.46). Catalysed by dTDP-glucose 4,6-dehydratase: rfbB (AAEO81_04510), rfbB (AAEO81_29440).
* D-glycero-alpha-D-manno-Heptose 1,7-bisphosphate => D-glycero-alpha-D-manno-Heptose 1-phosphate. D-glycero-alpha-D-manno-Heptose 1,7-bisphosphate + H2O <=> D-glycero-alpha-D-manno-Heptose 1-phosphate + Orthophosphate (R09771, EC 3.1.3.83). Catalysed by D-glycero-D-manno-heptose 1,7-bisphosphate phosphatase: gmhB.
* GDP-mannose => GDP-4-dehydro-6-deoxy-D-mannose. GDP-mannose <=> GDP-4-dehydro-6-deoxy-D-mannose + H2O (R00888, EC 4.2.1.47). Catalysed by GDPmannose 4,6-dehydratase: gmd (AAEO81_04420).
* UDP-N-acetyl-alpha-D-glucosamine <=> UDP-N-acetyl-D-mannosamine (R00420, EC 5.1.3.14). Catalysed by UDP-N-acetylglucosamine 2-epimerase (non-hydrolysing): wecB (AAEO81_20770).
* D-Glucose 1-phosphate <=> UDP-glucose. UTP + D-Glucose 1-phosphate <=> Diphosphate + UDP-glucose (R00289, EC 2.7.7.9). Catalysed by UTP--glucose-1-phosphate uridylyltransferase: galU (AAEO81_17975).
* N-Acetyl-alpha-D-glucosamine 1-phosphate => UDP-N-acetyl-alpha-D-glucosamine. UTP + N-Acetyl-alpha-D-glucosamine 1-phosphate <=> Diphosphate + UDP-N-acetyl-alpha-D-glucosamine (R00416, EC 2.7.7.23). Catalysed by bifunctional UDP-N-acetylglucosamine pyrophosphorylase / glucosamine-1-phosphate N-acetyltransferase: glmU (AAEO81_00745).

[Modules complete in this genome]
* CMP-KDO biosynthesis, ribulose-5P => CMP-KDO (M00063)
* dTDP-L-Rha biosynthesis, Glc-1P => dTDP-L-Rha (M00793)
* GDP-D-Rha biosynthesis, GDP-Man => GDP-D-Rha (M01018)
